Adenosylcobalamin biosynthesis in Candidatus Accumulibacter adjunctus

Class: Cofactor biosynthesis. Proteins placed by automatic annotation (unreviewed entries).

Sub-pathway: cob(II)yrinate a,c-diamide from sirohydrochlorin (anaerobic route)
Step 6 of 10: cobalt-precorrin-5B (C(1))-methyltransferase (EC 2.1.1.195). Genes: cbiD (AW08_00372, A0A011NX23)
  Co-precorrin-5B + S-adenosyl-L-methionine = Co-precorrin-6A + S-adenosyl-L-homocysteine [RHEA:26285]

Sub-pathway: adenosylcobalamin from cob(II)yrinate a,c-diamide
Step 2 of 7: corrinoid adenosyltransferase (EC 2.5.1.17). Genes: btuR_2 (AW08_00404, A0A011NX22), btuR_1 (AW08_00401, A0A011PS63)
  2 cob(II)yrinate a,c diamide + reduced [electron-transfer flavoprotein] + 2 ATP = 2 adenosylcob(III)yrinate a,c-diamide + 2 triphosphate + oxidized [electron-transfer flavoprotein] + 3 H(+) [RHEA:11528]
  2 cob(II)alamin + reduced [electron-transfer flavoprotein] + 2 ATP = 2 adenosylcob(III)alamin + 2 triphosphate + oxidized [electron-transfer flavoprotein] + 3 H(+) [RHEA:28671]
Step 5 of 7: adenosylcobinamide-phosphate guanylyltransferase (EC 2.7.7.62); adenosylcobinamide kinase (EC 2.7.1.156). Genes: cobP (AW08_00624, A0A011NXN9)
  adenosylcob(III)inamide phosphate + GTP + H(+) = adenosylcob(III)inamide-GDP + diphosphate [RHEA:22712]
  adenosylcob(III)inamide + GTP = adenosylcob(III)inamide phosphate + GDP + H(+) [RHEA:15765]
  adenosylcob(III)inamide + ATP = adenosylcob(III)inamide phosphate + ADP + H(+) [RHEA:15769]
Step 7 of 7: adenosylcobinamide-GDP ribazoletransferase (EC 2.7.8.26). Genes: cobS (AW08_03565, A0A011NK27)
  alpha-ribazole + adenosylcob(III)inamide-GDP = adenosylcob(III)alamin + GMP + H(+) [RHEA:16049]
  alpha-ribazole 5'-phosphate + adenosylcob(III)inamide-GDP = adenosylcob(III)alamin 5'-phosphate + GMP + H(+) [RHEA:23560]

Not placed at a step:
Other members. Genes: cbiF (AW08_00375, A0A011MH00), cobH (AW08_00373, A0A011N2P7), cbiN (AW08_00378, A0A011N2Q3), cbiM (AW08_00379, A0A011NX01), cbiH (AW08_00367, A0A011NX18), cobL (AW08_00371, A0A011PS37), cobQ (AW08_00626, A0A011PSR4)
